Amino acid metabolism > biosynthesis > glutamate family > histidine > bifunctional phosphoribosyl-ATP diphosphatase and phosphoribosyl-AMP cyclohydrolase
Miscanthus sinensis, MapMan bin assignment (PLAZA 5.0)

Identifier: 4.1.1.2.3
Parent bin: Amino acid metabolism > biosynthesis > glutamate family > histidine

Genes assigned to this bin (3):
- Misin05G128400
- Misin06G111100
- Misin14G158800
